Organism: Mangrovibacterium marinum. Proteins placed by automatic annotation (unreviewed entries).

Sub-pathway: N-formimidoyl-L-glutamate from L-histidine
Step 1 of 3: histidine ammonia-lyase (EC 4.3.1.3). Genes: C8N47_11821 (A0A2T5BYS6)
  L-histidine = trans-urocanate + NH4(+) [RHEA:21232]
Step 2 of 3: urocanate hydratase (EC 4.2.1.49). Genes: C8N47_11819 (A0A2T5BYQ7)
  4-imidazolone-5-propanoate = trans-urocanate + H2O [RHEA:13101]
Step 3 of 3: imidazolonepropionase (EC 3.5.2.7). Genes: C8N47_1212 (A0A2T5BY50)
  4-imidazolone-5-propanoate + H2O = N-formimidoyl-L-glutamate [RHEA:23660]

Not placed at a step:
Other members. Genes: C8N47_1213 (A0A2T5BY76)

Pathway: L-histidine degradation into L-glutamate (amino-acid degradation) in Mangrovibacterium marinum.
